Heme A biosynthesis in Algicella marina

Class: Porphyrin-containing compound metabolism. Proteins placed by automatic annotation (unreviewed entries).

Sub-pathway: heme A from heme O
Step 1 of 1: heme a synthase (EC 1.17.99.9). Genes: ctaA (GO499_06450, A0A6P1SZB4)
  Fe(II)-heme o + 2 A + H2O = Fe(II)-heme a + 2 AH2 [RHEA:63388]
